A KEGG organism pathway
Organism: Arenibacter antarcticus (Prokaryotes > Bacteria > Bacteroidota > Arenibacter)
The steps and any description are KEGG's general ones. This genome's genes are matched to them by orthology.
Only part of this genome's gene assignments is listed here.

[Genes]
  dapH (KCTC52924_03183): serine O-acetyltransferase [K00640; EC 2.3.1.30]

The pathway described above: Exopolysaccharide biosynthesis - Arenibacter antarcticus
KEGG pathway aanr00543
Class: Metabolism > Glycan biosynthesis and metabolism
